UDP-alpha-D-xylose biosynthesis in Apium graveolens

Class: Nucleotide-sugar biosynthesis. Proteins placed by automatic annotation (unreviewed entries).

Other members. Genes: AG4045_006085 (A0A6L5B835)
